Organism: Ciceribacter lividus. Proteins placed by automatic annotation (unreviewed entries).

Sub-pathway: 2-hydroxy-3-oxosuccinate from L-tartrate
Step 1 of 1: tartrate dehydrogenase (EC 1.1.1.93); D-malate dehydrogenase (decarboxylating) (EC 1.1.1.83); tartrate decarboxylase (EC 4.1.1.73). Genes: DFR48_11728 (A0A6I7HHH2)
  (2R,3R)-tartrate + NAD(+) = 2-hydroxy-3-oxosuccinate + NADH + H(+) [RHEA:15209]
  tartrate + NAD(+) = 2-hydroxy-3-oxosuccinate + NADH + H(+) [RHEA:18853]
  (R)-malate + NAD(+) = pyruvate + CO2 + NADH [RHEA:18365]
  (2R,3S)-tartrate + NAD(+) = 2-hydroxy-3-oxosuccinate + NADH + H(+) [RHEA:16457]
  (2R,3R)-tartrate + H(+) = (R)-glycerate + CO2 [RHEA:13317]

Pathway: tartrate degradation (carbohydrate acid metabolism) in Ciceribacter lividus.
